Organism: Sporolactobacillus laevolacticus DSM 442. Proteins placed by automatic annotation (unreviewed entries).

Sub-pathway: L-glutamate 5-semialdehyde from L-glutamate
Step 1 of 2: glutamate 5-kinase (EC 2.7.2.11). Genes: proB (P343_10095, V6IWL0)
  L-glutamate + ATP = L-glutamyl 5-phosphate + ADP [RHEA:14877]
Step 2 of 2: glutamate-5-semialdehyde dehydrogenase (EC 1.2.1.41). Genes: proA (P343_10090, V6J4G1)
  L-glutamate 5-semialdehyde + phosphate + NADP(+) = L-glutamyl 5-phosphate + NADPH + H(+) [RHEA:19541]

Sub-pathway: L-proline from L-glutamate 5-semialdehyde
Step 1 of 1: pyrroline-5-carboxylate reductase (EC 1.5.1.2). Genes: proC (P343_00975, V6J2J9)
  L-proline + NAD(+) = (S)-1-pyrroline-5-carboxylate + NADH + 2 H(+) [RHEA:14105]
  L-proline + NADP(+) = (S)-1-pyrroline-5-carboxylate + NADPH + 2 H(+) [RHEA:14109]
Step 1 of 1: pyrroline-5-carboxylate reductase (EC 1.5.1.2). Genes: proC (P343_12370, V6J3T2), proC (P343_11845, V6J410)
  L-proline + NADP(+) = (S)-1-pyrroline-5-carboxylate + NADPH + 2 H(+) [RHEA:14109]
  L-proline + NAD(+) = (S)-1-pyrroline-5-carboxylate + NADH + 2 H(+) [RHEA:14105]

Pathway: L-proline biosynthesis (amino-acid biosynthesis) in Sporolactobacillus laevolacticus DSM 442.
